# Degradation of flavonoids - Pseudomonas cannabina pv. alisalensis
KEGG pathway pcab00946
Organism: Pseudomonas cannabina pv. alisalensis (Prokaryotes > Bacteria > other Gammaproteobacteria > Pseudomonas)
Genes are placed on KEGG's reference pathway by orthology. The organism may not use every step.
Class: Metabolism > Biosynthesis of other secondary metabolites

Flavonoids are polyphenolic compounds with the C6-C3-C6 skeleton structure. Natural flavonoids, including their O-glycoside and C-glycoside forms, are synthesized as plant secondary metabolites and thus ubiquitously found in foods of plant origin. Because of the potential health benefits of dietary flavonoids, there has been much interest in characterizing the involvement of gut microbiome and identifying key metabolites and their interactions. For example, equol metabolized from soy products is known to have estrogenic activity.

## Reactions
* Daidzin => Daidzein. Daidzin + H2O <=> Daidzein + beta-D-Glucose (R13051, EC 3.2.1.21). Catalysed by beta-glucosidase: JGS08_09660, JGS08_11155, JGS08_11845, bglX (JGS08_20945).
* Genistin => Genistein. Genistin + H2O <=> Genistein + beta-D-Glucose (R13052, EC 3.2.1.21). Catalysed by beta-glucosidase: JGS08_09660, JGS08_11155, JGS08_11845, bglX.
* Isoquercitrin => Quercetin. Isoquercitrin + H2O <=> Quercetin + beta-D-Glucose (R13065, EC 3.2.1.21). Catalysed by beta-glucosidase: JGS08_09660, JGS08_11155, JGS08_11845, bglX.
* Naringenin 7-O-beta-D-glucoside => Naringenin. Naringenin 7-O-beta-D-glucoside + H2O <=> Naringenin + beta-D-Glucose (R13081, EC 3.2.1.21). Catalysed by beta-glucosidase: JGS08_09660, JGS08_11155, JGS08_11845, bglX.

## Compounds on the reference map, across all species
Oxaloacetate; Quercetin; Naringenin; 4-Hydroxyphenylacetate; Phloretin; Dihydrokaempferol; 3,4-Dihydroxyphenylacetate; Apigenin; Luteolin; Taxifolin; Phloretate; Phloroglucinol; Isoquercitrin; Rutin; Eriodictyol; Kaempferol; Genistein; Naringenin 7-O-beta-D-glucoside; Genistin; Naringin; Daidzein; Daidzin; 3,4-Dihydroxyphenylpropanoate; Puerarin; 4-Hydroxycinnamoylmethane; Equol; Dihydrogenistein; Alphitonin; Maesopsin; (R)-Dihydrodaidzein; (S)-Dihydrodaidzein; (3S,4R)-Tetrahydrodaidzein; O-Desmethylangolensin; 6'-Hydroxy-O-desmethylangolensin; 3-Hydroxyphloretin; 5,7,8-Trihydroxy-2-(4-hydroxyphenyl)-2,3-dihydro-4H-chromen-4-one; (2E,4E)-2,4-Dihydroxy-4-[6-(4-hydroxyphenyl)-2,4-dioxodihydro-2H-pyran-3(4H)-ylidene]but-2-enoate; 5-(4-Hydroxyphenyl)-3-oxovalero-delta-lactone; 5-Hydroxy-5-(4-hydroxyphenyl)-3-oxopentanoate; 4-Hydroxy-4-(4-hydroxyphenyl)-butan-2-one

## Related pathways
* Citrate cycle (TCA cycle)
